Organism: Lachancea nothofagi CBS 11611. Proteins placed by automatic annotation (unreviewed entries).

Sub-pathway: L-serine from 3-phospho-D-glycerate
Step 1 of 3: phosphoglycerate dehydrogenase (EC 1.1.1.95); 2-oxoglutarate reductase (EC 1.1.1.399). Genes: LANO_0B06326G (A0A1G4IYZ4)
  (2R)-3-phosphoglycerate + NAD(+) = 3-phosphooxypyruvate + NADH + H(+) [RHEA:12641]
  (R)-2-hydroxyglutarate + NAD(+) = 2-oxoglutarate + NADH + H(+) [RHEA:49612]
Step 2 of 3: phosphoserine transaminase (EC 2.6.1.52). Genes: LANO_0C05094G (A0A1G4J781)
  O-phospho-L-serine + 2-oxoglutarate = 3-phosphooxypyruvate + L-glutamate [RHEA:14329]
  4-(phosphooxy)-L-threonine + 2-oxoglutarate = (R)-3-hydroxy-2-oxo-4-phosphooxybutanoate + L-glutamate [RHEA:16573]

Not placed at a step:
Other members. Genes: LANO_0E16248G (A0A1G4K1U2)

Pathway: L-serine biosynthesis (amino-acid biosynthesis) in Lachancea nothofagi CBS 11611.
